Carbohydrate-active enzymes of one genome, by CAZy family (locus or protein name [GenBank protein]).
Glycoside Hydrolases (GH) in 68 proteins; GlycosylTransferases (GT) in 40 proteins; Polysaccharide Lyases (PL) in 3 proteins; Carbohydrate Esterases (CE) in 7 proteins; Carbohydrate-Binding Modules (CBM) in 17 proteins

GH2 (2): DZA55_01245 [QBA13416.1]; DZA55_12975 [QBA16854.1]
GH3 (6): DZA55_12980 [QBA15044.1]; DZA55_12550 [QBA14975.1]; DZA55_23535 [QBA16472.1]; DZA55_09770 [QBA16800.1]; DZA55_22000 [QBA16268.1]; DZA55_09735 [QBA16797.1]
GH5 (3): DZA55_20735 [QBA16105.1]; DZA55_20745 [QBA16106.1]; DZA55_20755 [QBA16107.1]
GH5+CBM2 (1): DZA55_00750 [QBA16640.1]
GH5+CBM63 (1): DZA55_00650 [QBA13337.1]
GH6 (1): DZA55_00655 [QBA13338.1]
GH10 (1): DZA55_23565 [QBA16476.1]
GH12 (2): DZA55_16545 [QBA15527.1]; DZA55_16535 [QBA16909.1]
GH13 (3): DZA55_21160 (TreS) [QBA16157.1]; DZA55_21155 [QBA16156.1]; DZA55_16430 [QBA15512.1]
GH15 (1): DZA55_13755 [QBA15155.1]
GH18 (1): DZA55_12960 [QBA15043.1]
GH23 (2): DZA55_07680 [QBA14301.1]; DZA55_17900 [QBA16926.1]
GH23+CBM50 (2): DZA55_16785 [QBA15561.1]; DZA55_04810 [QBA13913.1]
GH28 (1): DZA55_08060 [QBA14353.1]
GH29 (1): DZA55_12955 [QBA15042.1]
GH29+CBMnc+CBM32 (1): DZA55_12710 [QBA15001.1]
GH30 (1): DZA55_02840 [QBA13638.1]
GH31 (1): DZA55_06750 [QBA14175.1]
GH33 (1): DZA55_13095 [QBA15059.1]
GH35 (4): DZA55_13060 [QBA15056.1]; DZA55_05515 (fragment) [QBA14009.1]; DZA55_05530 (fragment) [QBA14011.1]; DZA55_05525 [QBA14010.1]
GH37 (1): DZA55_00695 (TreA) [QBA13343.1]
GH43 (3): DZA55_05565 [QBA14018.1]; DZA55_24140 [QBA16549.1]; DZA55_23595 [QBA16479.1]
GH43+CBM91 (1): DZA55_23530 [QBA17020.1]
GH51 (1): DZA55_15260 [QBA15344.1]
GH67 (1): DZA55_23515 [QBA16469.1]
GH73 (1): DZA55_08670 (FlgJ) [QBA14447.1]
GH77 (1): DZA55_21755 (MalQ) [QBA16991.1]
GH84 (1): DZA55_21080 [QBA16152.1]
GH92 (1): DZA55_13050 [QBA15055.1]
GH94 (1): DZA55_20490 [QBA16977.1]
GH98+CBM35 (1): DZA55_01990 [QBA13520.1]
GH103 (2): DZA55_20700 [QBA16101.1]; DZA55_01065 (MltB) [QBA13394.1]
GH104 (2): DZA55_06625 (fragment) [QBA14156.1]; DZA55_06630 (fragment) [QBA14157.1]
GH115 (1): DZA55_20485 [QBA16073.1]
GH121 (1): DZA55_05560 [QBA14017.1]
GH125 (1): DZA55_13045 [QBA15054.1]
GH144 (1): DZA55_10970 [QBA14762.1]
GH146 (1): DZA55_05605 [QBA14022.1]
GH186 (1): DZA55_20935 [QBA16130.1]
GHnc (3): DZA55_21675 [QBA16226.1]; DZA55_17540 (MltG) [QBA15651.1]; DZA55_01070 [QBA13395.1]
GT1 (1): DZA55_11795 (fragment) [QBA14863.1]
GT2 (9): DZA55_00790 (MdoH) [QBA13354.1]; DZA55_01290 (PgaC) [QBA13424.1]; DZA55_19585 [QBA15954.1]; DZA55_19090 [QBA15883.1]; DZA55_18705 [QBA15831.1]; DZA55_06290 [QBA14110.1]; DZA55_12820 [QBA15018.1]; DZA55_19815 [QBA15987.1]; DZA55_17660 [QBA15670.1]
GT2+GT2 (1): DZA55_08565 [QBA14426.1]
GT2+GTnc (1): DZA55_13215 [QBA15076.1]
GT4 (6): DZA55_05280 [QBA13983.1]; DZA55_06325 [QBA14115.1]; DZA55_06320 [QBA14114.1]; DZA55_18105 (fragment) [QBA15734.1]; DZA55_17320 [QBA15620.1]; DZA55_02575 [QBA13600.1]
GT5 (1): DZA55_21740 (GlgA) [QBA16236.1]
GT9 (1): DZA55_16665 [QBA15546.1]
GT19 (1): DZA55_12035 [QBA16840.1]
GT20 (1): DZA55_13760 (OtsA) [QBA15156.1]
GT25 (1): DZA55_00370 [QBA13303.1]
GT26 (1): DZA55_05305 [QBA16718.1]
GT28 (1): DZA55_01770 (MurG) [QBA13491.1]
GT30 (1): DZA55_17305 [QBA15617.1]
GT32 (1): DZA55_09090 [QBA14505.1]
GT41 (1): DZA55_02890 [QBA13646.1]
GT51 (3): DZA55_16110 [QBA15468.1]; DZA55_12825 [QBA15019.1]; DZA55_13210 (MrcB) [QBA15075.1]
GT70 (1): DZA55_05295 [QBA13986.1]
GT94 (1): DZA55_05285 [QBA13984.1]
GT119 (2): DZA55_01765 (FtsW) [QBA13490.1]; DZA55_01000 (RodA) [QBA13386.1]
GT121 (2): DZA55_19095 [QBA15884.1]; DZA55_17315 [QBA15619.1]
GTnc (2): DZA55_01530 [QBA13451.1]; DZA55_17705 [QBA15676.1]
PL1 (1): DZA55_17895 [QBA15703.1]
PL4 (1): DZA55_16525 [QBA15526.1]
PL9 (1): DZA55_10325 (fragment) [QBA14673.1]
CE4 (1): DZA55_23215 (PuuE) [QBA16427.1]
CE4+GH153 (1): DZA55_01295 (PgaB) [QBA13425.1]
CE8 (1): DZA55_08075 [QBA14355.1]
CE9 (1): DZA55_01280 (NagA) [QBA13422.1]
CE11 (1): DZA55_01800 [QBA13497.1]
CE12 (1): DZA55_20830 (fragment) [QBA16115.1]
CE20 (1): DZA55_23520 [QBA16470.1]
CBM32 (1): DZA55_10950 [QBA14758.1]
CBM48+GH13 (5): DZA55_21745 [QBA16237.1]; DZA55_21770 (GlgX) [QBA16240.1]; DZA55_04410 (GlgX) [QBA13857.1]; DZA55_21750 (TreZ) [QBA16238.1]; DZA55_21165 (GlgB) [QBA16158.1]
CBM50 (3): DZA55_01050 [QBA13393.1]; DZA55_19120 [QBA15889.1]; DZA55_06510 [QBA16742.1]

Name of this entry: Xanthomonas oryzae pv. oryzae PXO142.